# Zpz_sc00686.1.g00070.1.sm.mk targets (part 12 of 15)

Organism: Zoysia pacifica
Source: PlantRegMap

Genes with the motif in their promoter, continued:
Zpz_sc01518.1.g00060.1.sm.mkhc, Zpz_sc01138.1.g00100.1.sm.mk, Zpz_sc03383.1.g00040.1.am.mkhc, Zpz_sc00206.1.g00050.1.am.mk, Zpz_sc05892.1.g00010.1.sm.mkhc, Zpz_sc04718.1.g00020.1.am.mk, Zpz_sc01293.1.g00090.1.sm.mk, Zpz_sc00511.1.g00280.1.sm.mkhc, Zpz_sc00691.1.g00200.1.sm.mk, Zpz_sc00238.1.g00550.1.sm.mk, Zpz_sc01092.1.g00170.1.am.mk, Zpz_sc05195.1.g00020.1.sm.mk, Zpz_sc09390.1.g00010.1.am.mk, Zpz_sc01662.1.g00140.1.am.mk, Zpz_sc01556.1.g00050.1.am.mk, Zpz_sc00174.1.g00010.1.sm.mk, Zpz_sc03199.1.g00030.1.sm.mkhc, Zpz_sc04205.1.g00020.1.sm.mkhc, Zpz_sc00707.1.g00060.1.sm.mkhc, Zpz_sc03683.1.g00040.1.sm.mkhc, Zpz_sc03884.1.g00030.1.sm.mkhc, Zpz_sc00177.1.g00040.1.sm.mk, Zpz_sc02083.1.g00150.1.am.mk, Zpz_sc02171.1.g00090.1.sm.mk, Zpz_sc00286.1.g00030.1.am.mk,
Zpz_sc00077.1.g00570.1.am.mk, Zpz_sc04497.1.g00010.1.sm.mkhc, Zpz_sc00113.1.g00460.1.am.mk, Zpz_sc00547.1.g00120.1.am.mk, Zpz_sc00035.1.g00680.1.am.mkhc, Zpz_sc01168.1.g00140.1.am.mk, Zpz_sc00174.1.g00200.1.sm.mkhc, Zpz_sc04308.1.g00010.1.sm.mk, Zpz_sc00371.1.g00350.1.am.mk, Zpz_sc05699.1.g00010.1.sm.mk, Zpz_sc02400.1.g00080.1.sm.mk, Zpz_sc00016.1.g00230.1.sm.mkhc, Zpz_sc03430.1.g00040.1.am.mkhc, Zpz_sc05227.1.g00030.1.sm.mkhc, Zpz_sc00528.1.g00150.1.sm.mk, Zpz_sc08211.1.g00010.1.am.mk, Zpz_sc02482.1.g00040.1.am.mk, Zpz_sc00551.1.g00110.1.sm.mk, Zpz_sc00476.1.g00300.1.am.mk, Zpz_sc00944.1.g00060.1.sm.mkhc, Zpz_sc00097.1.g00060.1.sm.mk, Zpz_sc03216.1.g00010.1.am.mk, Zpz_sc03363.1.g00040.1.am.mk, Zpz_sc00819.1.g00070.1.am.mkhc, Zpz_sc02051.1.g00020.1.am.mkhc,
Zpz_sc02593.1.g00110.1.am.mkhc, Zpz_sc01675.1.g00030.1.am.mk, Zpz_sc01091.1.g00050.1.am.mk, Zpz_sc02872.1.g00020.1.am.mkhc, Zpz_sc03187.1.g00010.1.sm.mkhc, Zpz_sc00259.1.g00070.1.am.mk, Zpz_sc02246.1.g00010.1.sm.mk, Zpz_sc00561.1.g00020.1.am.mk, Zpz_sc03241.1.g00040.1.sm.mk, Zpz_sc03298.1.g00020.1.am.mk, Zpz_sc02550.1.g00030.1.am.mk, Zpz_sc00328.1.g00140.1.sm.mk, Zpz_sc00264.1.g00140.1.sm.mkhc, Zpz_sc02124.1.g00140.1.sm.mkhc, Zpz_sc00091.1.g00340.1.am.mkhc, Zpz_sc00909.1.g00060.1.am.mk, Zpz_sc04491.1.g00010.1.sm.mk, Zpz_sc01142.1.g00150.1.am.mk, Zpz_sc00120.1.g00390.1.sm.mkhc, Zpz_sc01096.1.g00170.1.sm.mk, Zpz_sc01296.1.g00240.1.es.mkhc, Zpz_sc00157.1.g00510.1.am.mk, Zpz_sc02666.1.g00040.1.am.mk, Zpz_sc04259.1.g00050.1.am.mk, Zpz_sc00363.1.g00230.1.sm.mk,
Zpz_sc00011.1.g00590.1.sm.mk, Zpz_sc02614.1.g00050.1.sm.mkhc, Zpz_sc07228.1.g00010.1.am.mk, Zpz_sc03873.1.g00030.1.sm.mkhc, Zpz_sc01948.1.g00040.1.sm.mk, Zpz_sc01159.1.g00170.1.sm.mkhc, Zpz_sc00245.1.g00210.1.am.mk, Zpz_sc01108.1.g00180.1.sm.mk, Zpz_sc00675.1.g00230.1.sm.mkhc, Zpz_sc01894.1.g00020.1.sm.mk, Zpz_sc01134.1.g00080.1.am.mk, Zpz_sc00522.1.g00300.1.sm.mkhc, Zpz_sc00878.1.g00250.1.sm.mk, Zpz_sc02070.1.g00040.1.am.mk, Zpz_sc02765.1.g00050.1.am.mk, Zpz_sc03425.1.g00070.1.sm.mkhc, Zpz_sc00586.1.g00260.1.sm.mk, Zpz_sc00986.1.g00300.1.sm.mk, Zpz_sc00324.1.g00010.1.am.mk, Zpz_sc03484.1.g00030.1.sm.mk, Zpz_sc01713.1.g00090.1.am.mk, Zpz_sc07076.1.g00020.1.am.mk, Zpz_sc02860.1.g00050.1.sm.mk, Zpz_sc05088.1.g00020.1.am.mk, Zpz_sc02102.1.g00130.1.sm.mk,
Zpz_sc00120.1.g00370.1.am.mk, Zpz_sc00869.1.g00060.1.am.mk, Zpz_sc00412.1.g00420.1.sm.mkhc, Zpz_sc00529.1.g00170.1.am.mk, Zpz_sc00034.1.g00640.1.sm.mkhc, Zpz_sc00200.1.g00090.1.sm.mk, Zpz_sc02557.1.g00020.1.sm.mkhc, Zpz_sc00418.1.g00350.1.sm.mk, Zpz_sc01085.1.g00010.1.am.mk, Zpz_sc00074.1.g00400.1.sm.mkhc, Zpz_sc03148.1.g00060.1.am.mk, Zpz_sc00148.1.g00410.1.am.mkhc, Zpz_sc05214.1.g00040.1.am.mk, Zpz_sc01953.1.g00100.1.sm.mkhc, Zpz_sc01938.1.g00050.1.sm.mkhc, Zpz_sc00773.1.g00150.1.sm.mkhc, Zpz_sc02000.1.g00040.1.am.mk, Zpz_sc01103.1.g00230.1.sm.mkhc, Zpz_sc01238.1.g00110.1.sm.mk, Zpz_sc02647.1.g00130.1.sm.mkhc, Zpz_sc01416.1.g00090.1.sm.mkhc, Zpz_sc00166.1.g00390.1.am.mk, Zpz_sc00595.1.g00160.1.sm.mk, Zpz_sc00253.1.g00390.1.sm.mkhc, Zpz_sc00412.1.g00300.1.sm.mk,
Zpz_sc01346.1.g00180.1.am.mk, Zpz_sc01182.1.g00050.1.sm.mk, Zpz_sc00008.1.g01310.1.sm.mkhc, Zpz_sc00411.1.g00200.1.am.mk, Zpz_sc00137.1.g00420.1.am.mk, Zpz_sc00807.1.g00100.1.sm.mk, Zpz_sc00090.1.g00200.1.am.mk, Zpz_sc00398.1.g00060.1.sm.mkhc, Zpz_sc00677.1.g00010.1.sm.mk, Zpz_sc01186.1.g00140.1.sm.mk, Zpz_sc00089.1.g00030.1.am.mk, Zpz_sc00171.1.g00040.1.am.mkhc, Zpz_sc01260.1.g00060.1.sm.mkhc, Zpz_sc00251.1.g00270.1.sm.mk, Zpz_sc00801.1.g00170.1.sm.mkhc, Zpz_sc03049.1.g00050.1.am.mk, Zpz_sc01748.1.g00180.1.sm.mk, Zpz_sc00738.1.g00090.1.sm.mkhc, Zpz_sc00026.1.g00240.1.sm.mk, Zpz_sc00337.1.g00210.1.am.mk, Zpz_sc01168.1.g00210.1.sm.mkhc, Zpz_sc02157.1.g00030.1.sm.mk, Zpz_sc00150.1.g00390.1.am.mk, Zpz_sc00046.1.g00310.1.am.mk, Zpz_sc02469.1.g00040.1.am.mk,
Zpz_sc00276.1.g00120.1.am.mkhc, Zpz_sc01990.1.g00060.1.sm.mk, Zpz_sc00554.1.g00140.1.am.mk, Zpz_sc01042.1.g00080.1.sm.mk, Zpz_sc00084.1.g00150.1.sm.mkhc, Zpz_sc00406.1.g00280.1.am.mk, Zpz_sc03972.1.g00050.1.sm.mk, Zpz_sc00251.1.g00330.1.sm.mkhc, Zpz_sc00515.1.g00120.1.sm.mkhc, Zpz_sc00192.1.g00360.1.sm.mkhc, Zpz_sc00780.1.g00030.1.am.mk, Zpz_sc00906.1.g00060.1.am.mk, Zpz_sc00847.1.g00050.1.sm.mkhc, Zpz_sc01749.1.g00060.1.am.mk, Zpz_sc00236.1.g00200.1.sm.mkhc, Zpz_sc00012.1.g00780.1.sm.mk, Zpz_sc03371.1.g00050.1.sm.mkhc, Zpz_sc00901.1.g00050.1.sm.mkhc, Zpz_sc01902.1.g00010.1.am.mk, Zpz_sc01137.1.g00040.1.sm.mk, Zpz_sc00498.1.g00030.1.am.mk, Zpz_sc01526.1.g00150.1.am.mk, Zpz_sc02446.1.g00090.1.am.mk, Zpz_sc00022.1.g00820.1.sm.mkhc, Zpz_sc00084.1.g00330.1.sm.mk,
Zpz_sc00371.1.g00210.1.sm.mkhc, Zpz_sc00893.1.g00180.1.sm.mk, Zpz_sc01308.1.g00020.1.sm.mkhc, Zpz_sc00061.1.g00360.1.sm.mk, Zpz_sc07350.1.g00010.1.am.mk, Zpz_sc00581.1.g00160.1.am.mk, Zpz_sc02243.1.g00060.1.sm.mkhc, Zpz_sc02164.1.g00070.1.am.mk, Zpz_sc00699.1.g00060.1.sm.mk, Zpz_sc00196.1.g00010.1.sm.mk, Zpz_sc03049.1.g00070.1.sm.mk, Zpz_sc00045.1.g00110.1.sm.mk, Zpz_sc09543.1.g00010.1.am.mk, Zpz_sc00209.1.g00220.1.am.mkhc, Zpz_sc00265.1.g00130.1.sm.mk, Zpz_sc00434.1.g00030.1.sm.mkhc, Zpz_sc01724.1.g00030.1.sm.mkhc, Zpz_sc00279.1.g00080.1.am.mk, Zpz_sc00120.1.g00550.1.am.mkhc, Zpz_sc01684.1.g00030.1.sm.mkhc, Zpz_sc00299.1.g00130.1.am.mk, Zpz_sc01725.1.g00050.1.sm.mkhc, Zpz_sc01124.1.g00120.1.sm.mkhc, Zpz_sc03014.1.g00020.1.sm.mkhc, Zpz_sc00338.1.g00090.1.sm.mkhc,
Zpz_sc00180.1.g00160.1.sm.mkhc, Zpz_sc02499.1.g00050.1.am.mk, Zpz_sc00050.1.g00630.1.am.mk, Zpz_sc00002.1.g00220.1.sm.mk, Zpz_sc00385.1.g00430.1.am.mk, Zpz_sc02165.1.g00020.1.sm.mk, Zpz_sc00505.1.g00070.1.am.mk, Zpz_sc01477.1.g00040.1.sm.mkhc, Zpz_sc01218.1.g00070.1.sm.mk, Zpz_sc01612.1.g00130.1.sm.mk, Zpz_sc01148.1.g00140.1.sm.mk, Zpz_sc03319.1.g00050.1.sm.mk, Zpz_sc00363.1.g00390.1.sm.mk, Zpz_sc00084.1.g00610.1.es.mkhc, Zpz_sc00016.1.g01320.1.sm.mk, Zpz_sc00017.1.g00230.1.sm.mkhc, Zpz_sc03809.1.g00030.1.am.mk, Zpz_sc01679.1.g00050.1.am.mk, Zpz_sc00844.1.g00010.1.sm.mkhc, Zpz_sc00555.1.g00200.1.sm.mkhc, Zpz_sc00917.1.g00180.1.es.mkhc, Zpz_sc04944.1.g00020.1.sm.mk, Zpz_sc01602.1.g00040.1.sm.mkhc, Zpz_sc02445.1.g00010.1.sm.mk, Zpz_sc00695.1.g00100.1.sm.mkhc,
Zpz_sc00197.1.g00090.1.am.mk, Zpz_sc04189.1.g00020.1.sm.mkhc, Zpz_sc04642.1.g00010.1.am.mk, Zpz_sc00060.1.g00550.1.am.mk, Zpz_sc00389.1.g00380.1.am.mkhc, Zpz_sc02509.1.g00090.1.am.mk, Zpz_sc03206.1.g00070.1.sm.mk, Zpz_sc00315.1.g00360.1.sm.mk, Zpz_sc01341.1.g00080.1.sm.mkhc, Zpz_sc03894.1.g00040.1.am.mk, Zpz_sc01334.1.g00030.1.am.mk, Zpz_sc00565.1.g00440.1.am.mk, Zpz_sc00658.1.g00240.1.am.mk, Zpz_sc00346.1.g00010.1.sm.mk, Zpz_sc00172.1.g00150.1.sm.mkhc, Zpz_sc03002.1.g00020.1.sm.mk, Zpz_sc00714.1.g00220.1.sm.mkhc, Zpz_sc02241.1.g00030.1.am.mk, Zpz_sc02228.1.g00070.1.sm.mk, Zpz_sc00008.1.g00080.1.am.mkhc, Zpz_sc04661.1.g00010.1.am.mk, Zpz_sc02131.1.g00100.1.sm.mk, Zpz_sc00534.1.g00120.1.sm.mkhc, Zpz_sc00071.1.g00150.1.am.mk, Zpz_sc03988.1.g00030.1.am.mk,
Zpz_sc00346.1.g00440.1.sm.mk, Zpz_sc01013.1.g00120.1.sm.mkhc, Zpz_sc02506.1.g00120.1.am.mk, Zpz_sc01352.1.g00170.1.am.mk, Zpz_sc00024.1.g00150.1.am.mk, Zpz_sc00033.1.g00740.1.am.mk, Zpz_sc01375.1.g00070.1.sm.mk, Zpz_sc02268.1.g00050.1.am.mk, Zpz_sc00739.1.g00130.1.sm.mk, Zpz_sc00919.1.g00170.1.am.mk, Zpz_sc00859.1.g00170.1.sm.mkhc, Zpz_sc00055.1.g00090.1.am.mk, Zpz_sc01809.1.g00090.1.am.mk, Zpz_sc01110.1.g00110.1.sm.mkhc, Zpz_sc04091.1.g00030.1.am.mk, Zpz_sc00764.1.g00140.1.am.mk, Zpz_sc00506.1.g00140.1.sm.mkhc, Zpz_sc02590.1.g00030.1.sm.mkhc, Zpz_sc01154.1.g00160.1.am.mk, Zpz_sc04737.1.g00040.1.sm.mk, Zpz_sc03509.1.g00040.1.am.mk, Zpz_sc01719.1.g00180.1.sm.mk, Zpz_sc01126.1.g00310.1.am.mk, Zpz_sc00347.1.g00010.1.am.mk, Zpz_sc02508.1.g00110.1.am.mk,
Zpz_sc00931.1.g00100.1.sm.mkhc, Zpz_sc02462.1.g00070.1.sm.mk, Zpz_sc00055.1.g00340.1.sm.mkhc, Zpz_sc01671.1.g00160.1.sm.mk, Zpz_sc02076.1.g00040.1.sm.mkhc, Zpz_sc00044.1.g00020.1.am.mk, Zpz_sc04512.1.g00040.1.am.mk, Zpz_sc00174.1.g00170.1.am.mk, Zpz_sc01067.1.g00070.1.sm.mk, Zpz_sc00421.1.g00400.1.sm.mkhc, Zpz_sc01724.1.g00080.1.sm.mkhc, Zpz_sc00861.1.g00010.1.sm.mk, Zpz_sc00187.1.g00120.1.sm.mk, Zpz_sc00470.1.g00360.1.sm.mkhc, Zpz_sc03210.1.g00040.1.am.mk, Zpz_sc01547.1.g00140.1.sm.mk, Zpz_sc02108.1.g00030.1.am.mk, Zpz_sc02088.1.g00060.1.am.mk, Zpz_sc02007.1.g00070.1.sm.mkhc, Zpz_sc00058.1.g00630.1.am.mkhc, Zpz_sc01055.1.g00210.1.am.mkhc, Zpz_sc00357.1.g00310.1.am.mk, Zpz_sc00197.1.g00420.1.sm.mk, Zpz_sc02057.1.g00040.1.sm.mk, Zpz_sc00627.1.g00030.1.am.mk,
Zpz_sc00063.1.g00410.1.am.mk, Zpz_sc00138.1.g00050.1.am.mk, Zpz_sc02409.1.g00140.1.am.mk, Zpz_sc00990.1.g00060.1.am.mk, Zpz_sc01733.1.g00030.1.sm.mkhc, Zpz_sc01350.1.g00030.1.am.mk, Zpz_sc00281.1.g00590.1.am.mk, Zpz_sc00285.1.g00060.1.sm.mk, Zpz_sc03246.1.g00090.1.am.mk, Zpz_sc00911.1.g00260.1.sm.mk, Zpz_sc00986.1.g00210.1.sm.mkhc, Zpz_sc02434.1.g00030.1.am.mk, Zpz_sc05075.1.g00020.1.am.mk, Zpz_sc00385.1.g00440.1.sm.mkhc, Zpz_sc03950.1.g00020.1.sm.mkhc, Zpz_sc00175.1.g00170.1.am.mk, Zpz_sc01484.1.g00040.1.sm.mkhc, Zpz_sc00360.1.g00160.1.am.mk, Zpz_sc00006.1.g00080.1.sm.mkhc, Zpz_sc00676.1.g00030.1.sm.mk, Zpz_sc01591.1.g00200.1.am.mk, Zpz_sc00062.1.g00620.1.sm.mk, Zpz_sc00039.1.g00080.1.am.mk, Zpz_sc01747.1.g00020.1.am.mk, Zpz_sc00545.1.g00090.1.sm.mk,
Zpz_sc00635.1.g00080.1.sm.mk, Zpz_sc03330.1.g00060.1.sm.mkhc, Zpz_sc03521.1.g00020.1.sm.mkhc, Zpz_sc00924.1.g00090.1.sm.mkhc, Zpz_sc00292.1.g00350.1.sm.mk, Zpz_sc00717.1.g00350.1.am.mkhc, Zpz_sc00847.1.g00090.1.am.mk, Zpz_sc01951.1.g00040.1.sm.mkhc, Zpz_sc02346.1.g00010.1.am.mk, Zpz_sc03698.1.g00040.1.am.mk, Zpz_sc03328.1.g00070.1.am.mk, Zpz_sc01467.1.g00010.1.sm.mkhc, Zpz_sc02426.1.g00010.1.es.mkhc, Zpz_sc02925.1.g00030.1.sm.mkhc, Zpz_sc01154.1.g00030.1.am.mkhc, Zpz_sc00517.1.g00020.1.am.mk, Zpz_sc00511.1.g00190.1.am.mk, Zpz_sc03766.1.g00010.1.sm.mk, Zpz_sc03028.1.g00020.1.sm.mkhc, Zpz_sc00934.1.g00140.1.sm.mkhc, Zpz_sc00997.1.g00040.1.am.mk, Zpz_sc03130.1.g00050.1.am.mk, Zpz_sc03094.1.g00020.1.am.mk, Zpz_sc00406.1.g00320.1.sm.mkhc, Zpz_sc00339.1.g00270.1.sm.mkhc,
Zpz_sc00435.1.g00120.1.am.mk, Zpz_sc00993.1.g00040.1.sm.mkhc, Zpz_sc01430.1.g00090.1.am.mk, Zpz_sc00362.1.g00250.1.sm.mk, Zpz_sc00009.1.g00310.1.am.mk, Zpz_sc09779.1.g00010.1.am.mk, Zpz_sc00053.1.g00240.1.sm.mk, Zpz_sc01202.1.g00230.1.am.mkhc, Zpz_sc02344.1.g00080.1.sm.mkhc, Zpz_sc01360.1.g00040.1.am.mk, Zpz_sc02927.1.g00040.1.sm.mkhc, Zpz_sc00388.1.g00230.1.sm.mk, Zpz_sc01039.1.g00080.1.sm.mk, Zpz_sc01325.1.g00180.1.am.mk, Zpz_sc01602.1.g00150.1.es.mkhc, Zpz_sc00113.1.g00690.1.am.mk, Zpz_sc00897.1.g00150.1.sm.mkhc, Zpz_sc01266.1.g00160.1.am.mk, Zpz_sc05408.1.g00020.1.am.mk, Zpz_sc01228.1.g00010.1.sm.mk, Zpz_sc00225.1.g00010.1.sm.mkhc, Zpz_sc00842.1.g00080.1.am.mkhc, Zpz_sc03388.1.g00050.1.sm.mkhc, Zpz_sc02310.1.g00030.1.am.mk, Zpz_sc01440.1.g00130.1.am.mk,
Zpz_sc02813.1.g00090.1.sm.mkhc, Zpz_sc00700.1.g00290.1.am.mk, Zpz_sc02159.1.g00120.1.am.mk, Zpz_sc02443.1.g00100.1.sm.mkhc, Zpz_sc01422.1.g00140.1.sm.mkhc, Zpz_sc03174.1.g00050.1.sm.mk, Zpz_sc00472.1.g00130.1.sm.mk, Zpz_sc00077.1.g00140.1.sm.mk, Zpz_sc00148.1.g00340.1.am.mkhc, Zpz_sc01082.1.g00110.1.am.mk, Zpz_sc00614.1.g00250.1.am.mk, Zpz_sc00926.1.g00010.1.am.mk, Zpz_sc00003.1.g00410.1.am.mk, Zpz_sc00928.1.g00150.1.sm.mkhc, Zpz_sc00996.1.g00050.1.sm.mkhc, Zpz_sc02722.1.g00030.1.am.mkhc, Zpz_sc00999.1.g00090.1.sm.mkhc, Zpz_sc00579.1.g00110.1.sm.mk, Zpz_sc02344.1.g00040.1.sm.mkhc, Zpz_sc03142.1.g00050.1.sm.mk, Zpz_sc05713.1.g00020.1.am.mk, Zpz_sc01400.1.g00020.1.am.mk, Zpz_sc00274.1.g00450.1.sm.mk, Zpz_sc01733.1.g00160.1.am.mk, Zpz_sc01483.1.g00210.1.am.mk,
Zpz_sc04926.1.g00010.1.am.mk, Zpz_sc02348.1.g00060.1.am.mk, Zpz_sc00026.1.g01230.1.am.mk, Zpz_sc02770.1.g00030.1.am.mk, Zpz_sc02369.1.g00070.1.sm.mkhc, Zpz_sc02347.1.g00020.1.am.mkhc, Zpz_sc00331.1.g00030.1.am.mk, Zpz_sc00709.1.g00210.1.am.mk, Zpz_sc04246.1.g00010.1.sm.mk, Zpz_sc03525.1.g00020.1.am.mk, Zpz_sc04080.1.g00080.1.sm.mk, Zpz_sc01687.1.g00120.1.sm.mk, Zpz_sc01649.1.g00010.1.sm.mk, Zpz_sc01286.1.g00070.1.am.mk, Zpz_sc00181.1.g00150.1.sm.mkhc, Zpz_sc00277.1.g00260.1.sm.mkhc, Zpz_sc00895.1.g00080.1.sm.mkhc, Zpz_sc02052.1.g00090.1.sm.mk, Zpz_sc01894.1.g00030.1.sm.mk, Zpz_sc00389.1.g00180.1.sm.mkhc, Zpz_sc01713.1.g00150.1.sm.mkhc, Zpz_sc00016.1.g01410.1.sm.mk, Zpz_sc01251.1.g00190.1.sm.mk, Zpz_sc02213.1.g00020.1.sm.mkhc, Zpz_sc03294.1.g00040.1.am.mk,
Zpz_sc08545.1.g00010.1.am.mk, Zpz_sc00636.1.g00230.1.am.mkhc, Zpz_sc01817.1.g00030.1.am.mk, Zpz_sc01960.1.g00010.1.sm.mkhc, Zpz_sc01265.1.g00130.1.sm.mk, Zpz_sc00023.1.g00110.1.am.mk, Zpz_sc00022.1.g00700.1.am.mk, Zpz_sc05201.1.g00010.1.sm.mk, Zpz_sc00037.1.g00230.1.sm.mkhc, Zpz_sc00228.1.g00020.1.am.mkhc, Zpz_sc00927.1.g00060.1.am.mk, Zpz_sc00004.1.g00070.1.am.mk, Zpz_sc00171.1.g00290.1.sm.mkhc, Zpz_sc02146.1.g00090.1.am.mkhc, Zpz_sc00035.1.g00860.1.am.mk, Zpz_sc00628.1.g00120.1.sm.mk, Zpz_sc00370.1.g00010.1.sm.mkhc, Zpz_sc00447.1.g00070.1.am.mk, Zpz_sc00889.1.g00120.1.am.mk, Zpz_sc00639.1.g00100.1.am.mk, Zpz_sc08891.1.g00010.1.am.mk, Zpz_sc01471.1.g00010.1.am.mk, Zpz_sc00094.1.g00040.1.sm.mk, Zpz_sc02277.1.g00030.1.sm.mk, Zpz_sc00557.1.g00090.1.am.mk,
Zpz_sc00836.1.g00130.1.sm.mkhc, Zpz_sc02147.1.g00070.1.sm.mkhc, Zpz_sc03872.1.g00020.1.am.mk, Zpz_sc03694.1.g00070.1.sm.mk, Zpz_sc00301.1.g00340.1.sm.mk, Zpz_sc00035.1.g00260.1.sm.mk, Zpz_sc02986.1.g00010.1.sm.mk, Zpz_sc01163.1.g00140.1.am.mkhc, Zpz_sc01329.1.g00100.1.sm.mkhc, Zpz_sc00966.1.g00140.1.am.mkhc, Zpz_sc00707.1.g00160.1.am.mk, Zpz_sc01186.1.g00050.1.am.mk, Zpz_sc00395.1.g00450.1.sm.mk, Zpz_sc01226.1.g00120.1.am.mk, Zpz_sc03533.1.g00050.1.sm.mkhc, Zpz_sc01581.1.g00040.1.am.mkhc, Zpz_sc01752.1.g00010.1.sm.mk, Zpz_sc01966.1.g00110.1.am.mk, Zpz_sc00330.1.g00170.1.es.mkhc, Zpz_sc00077.1.g00160.1.sm.mkhc, Zpz_sc01228.1.g00020.1.am.mk, Zpz_sc00313.1.g00020.1.sm.mkhc, Zpz_sc02964.1.g00110.1.sm.mk, Zpz_sc00088.1.g00460.1.am.mkhc, Zpz_sc00535.1.g00440.1.am.mk,
Zpz_sc00596.1.g00090.1.am.mk, Zpz_sc01818.1.g00010.1.am.mk, Zpz_sc00055.1.g00130.1.am.mk, Zpz_sc01963.1.g00190.1.am.mk, Zpz_sc02671.1.g00050.1.am.mk, Zpz_sc01389.1.g00060.1.sm.mk, Zpz_sc01838.1.g00100.1.sm.mkhc, Zpz_sc01382.1.g00090.1.sm.mkhc, Zpz_sc03808.1.g00050.1.sm.mkhc, Zpz_sc00281.1.g00290.1.am.mk, Zpz_sc02251.1.g00010.1.am.mk, Zpz_sc03583.1.g00020.1.sm.mkhc, Zpz_sc00155.1.g00360.1.am.mkhc, Zpz_sc03939.1.g00020.1.am.mk, Zpz_sc01426.1.g00070.1.sm.mkhc, Zpz_sc02685.1.g00030.1.am.mk, Zpz_sc00015.1.g00980.1.am.mkhc, Zpz_sc00234.1.g00050.1.sm.mk, Zpz_sc01777.1.g00040.1.am.mk, Zpz_sc00300.1.g00260.1.am.mk, Zpz_sc01123.1.g00080.1.am.mk, Zpz_sc00803.1.g00180.1.sm.mkhc, Zpz_sc02470.1.g00010.1.am.mk, Zpz_sc01864.1.g00060.1.am.mk, Zpz_sc03628.1.g00020.1.sm.mkhc,
Zpz_sc02824.1.g00040.1.sm.mkhc, Zpz_sc00057.1.g00520.1.sm.mkhc, Zpz_sc00090.1.g00030.1.am.mk, Zpz_sc04466.1.g00020.1.am.mk, Zpz_sc00278.1.g00480.1.sm.mkhc, Zpz_sc00005.1.g00300.1.am.mk, Zpz_sc01740.1.g00080.1.am.mk, Zpz_sc00986.1.g00130.1.sm.mkhc, Zpz_sc03018.1.g00070.1.sm.mk, Zpz_sc02860.1.g00060.1.sm.mkhc, Zpz_sc00390.1.g00090.1.am.mk, Zpz_sc00262.1.g00070.1.am.mkhc, Zpz_sc00206.1.g00530.1.am.mk, Zpz_sc00374.1.g00020.1.sm.mkhc, Zpz_sc03787.1.g00010.1.sm.mkhc, Zpz_sc00004.1.g01590.1.am.mk, Zpz_sc00007.1.g00440.1.am.mk, Zpz_sc00029.1.g00950.1.sm.mkhc, Zpz_sc04553.1.g00060.1.sm.mkhc, Zpz_sc00048.1.g00080.1.am.mk, Zpz_sc01200.1.g00040.1.am.mk, Zpz_sc00587.1.g00030.1.sm.mk, Zpz_sc03741.1.g00050.1.sm.mkhc, Zpz_sc00598.1.g00160.1.am.mk, Zpz_sc01579.1.g00120.1.am.mk,
Zpz_sc03161.1.g00010.1.am.mk, Zpz_sc02006.1.g00060.1.am.mk, Zpz_sc01800.1.g00020.1.am.mk, Zpz_sc00002.1.g00760.1.am.mk, Zpz_sc01614.1.g00110.1.sm.mk, Zpz_sc02395.1.g00030.1.am.mkhc, Zpz_sc00385.1.g00030.1.sm.mkhc, Zpz_sc00385.1.g00110.1.sm.mkhc, Zpz_sc00125.1.g00350.1.sm.mkhc, Zpz_sc00120.1.g00090.1.am.mkhc, Zpz_sc02915.1.g00010.1.sm.mkhc, Zpz_sc00130.1.g00110.1.sm.mkhc, Zpz_sc00589.1.g00070.1.am.mk, Zpz_sc00782.1.g00070.1.sm.mk, Zpz_sc02285.1.g00030.1.sm.mkhc, Zpz_sc01093.1.g00100.1.sm.mkhc, Zpz_sc00133.1.g00090.1.am.mk, Zpz_sc00282.1.g00210.1.am.mk, Zpz_sc00088.1.g00510.1.am.mk, Zpz_sc01728.1.g00040.1.am.mk, Zpz_sc00539.1.g00240.1.sm.mk, Zpz_sc00013.1.g01090.1.sm.mk, Zpz_sc00912.1.g00290.1.am.mk, Zpz_sc00557.1.g00040.1.sm.mk, Zpz_sc02378.1.g00060.1.sm.mkhc,
Zpz_sc01710.1.g00150.1.sm.mkhc, Zpz_sc00826.1.g00110.1.am.mk, Zpz_sc00118.1.g00070.1.am.mk, Zpz_sc00665.1.g00280.1.sm.mkhc, Zpz_sc01826.1.g00010.1.sm.mkhc, Zpz_sc00760.1.g00370.1.am.mk, Zpz_sc02741.1.g00020.1.sm.mk, Zpz_sc01559.1.g00040.1.sm.mkhc, Zpz_sc01795.1.g00180.1.sm.mkhc, Zpz_sc00109.1.g00270.1.sm.mk, Zpz_sc00714.1.g00140.1.sm.mkhc, Zpz_sc00395.1.g00120.1.sm.mkhc, Zpz_sc00480.1.g00270.1.sm.mkhc, Zpz_sc00548.1.g00040.1.sm.mk, Zpz_sc01165.1.g00040.1.sm.mkhc, Zpz_sc00322.1.g00050.1.sm.mk, Zpz_sc03946.1.g00090.1.am.mk, Zpz_sc03383.1.g00050.1.sm.mk, Zpz_sc00792.1.g00010.1.am.mk, Zpz_sc03561.1.g00080.1.sm.mk, Zpz_sc01581.1.g00160.1.sm.mkhc, Zpz_sc01076.1.g00090.1.sm.mk, Zpz_sc00727.1.g00140.1.am.mk, Zpz_sc01561.1.g00060.1.am.mkhc, Zpz_sc00135.1.g00210.1.am.mk,
Zpz_sc00581.1.g00190.1.am.mk, Zpz_sc00067.1.g00130.1.sm.mk, Zpz_sc00486.1.g00160.1.am.mk, Zpz_sc00558.1.g00070.1.am.mk, Zpz_sc00172.1.g00340.1.sm.mk, Zpz_sc01871.1.g00060.1.am.mk, Zpz_sc01454.1.g00140.1.sm.mkhc, Zpz_sc01072.1.g00220.1.sm.mk, Zpz_sc01124.1.g00010.1.sm.mk, Zpz_sc00745.1.g00230.1.sm.mkhc, Zpz_sc02569.1.g00010.1.am.mk, Zpz_sc01178.1.g00160.1.sm.mk, Zpz_sc00746.1.g00090.1.sm.mk, Zpz_sc00160.1.g00280.1.am.mk, Zpz_sc01498.1.g00120.1.sm.mk, Zpz_sc00209.1.g00230.1.am.mkhc, Zpz_sc01212.1.g00150.1.am.mkhc, Zpz_sc02522.1.g00040.1.sm.mkhc, Zpz_sc00930.1.g00180.1.sm.mkhc, Zpz_sc00426.1.g00190.1.am.mkhc, Zpz_sc02563.1.g00090.1.am.mkhc, Zpz_sc02259.1.g00090.1.sm.mkhc, Zpz_sc00688.1.g00170.1.sm.mkhc, Zpz_sc00140.1.g00500.1.am.mk, Zpz_sc06445.1.g00010.1.am.mk,
Zpz_sc03758.1.g00070.1.sm.mk, Zpz_sc02902.1.g00100.1.sm.mk, Zpz_sc00897.1.g00100.1.sm.mk, Zpz_sc03067.1.g00040.1.am.mk, Zpz_sc05696.1.g00020.1.am.mkhc, Zpz_sc01248.1.g00110.1.am.mk, Zpz_sc00508.1.g00030.1.am.mk, Zpz_sc02138.1.g00040.1.sm.mkhc, Zpz_sc00714.1.g00270.1.sm.mk, Zpz_sc01653.1.g00190.1.am.mk, Zpz_sc00582.1.g00040.1.sm.mkhc, Zpz_sc00235.1.g00340.1.sm.mkhc, Zpz_sc02647.1.g00110.1.sm.mkhc, Zpz_sc00911.1.g00220.1.am.mkhc, Zpz_sc02583.1.g00070.1.am.mkhc, Zpz_sc00857.1.g00230.1.am.mk, Zpz_sc02059.1.g00040.1.am.mk, Zpz_sc01916.1.g00100.1.sm.mkhc, Zpz_sc00695.1.g00310.1.sm.mk, Zpz_sc02716.1.g00090.1.sm.mk, Zpz_sc00236.1.g00300.1.sm.mk, Zpz_sc01406.1.g00020.1.am.mk, Zpz_sc02364.1.g00020.1.sm.mk, Zpz_sc04426.1.g00030.1.am.mkhc, Zpz_sc01068.1.g00130.1.am.mk,
Zpz_sc00668.1.g00040.1.sm.mk, Zpz_sc03060.1.g00090.1.am.mk, Zpz_sc00817.1.g00180.1.sm.mk, Zpz_sc02014.1.g00010.1.sm.mk, Zpz_sc00779.1.g00060.1.sm.mk, Zpz_sc01210.1.g00090.1.sm.mk, Zpz_sc00113.1.g00420.1.am.mk, Zpz_sc02633.1.g00060.1.am.mk, Zpz_sc00552.1.g00020.1.am.mk, Zpz_sc00150.1.g00450.1.sm.mkhc, Zpz_sc00135.1.g00130.1.sm.mkhc, Zpz_sc00058.1.g00720.1.am.mk, Zpz_sc03383.1.g00010.1.am.mk, Zpz_sc02369.1.g00050.1.am.mkhc, Zpz_sc01699.1.g00030.1.am.mkhc, Zpz_sc00448.1.g00100.1.sm.mk, Zpz_sc06697.1.g00020.1.am.mk, Zpz_sc00466.1.g00120.1.sm.mk, Zpz_sc01847.1.g00120.1.sm.mk, Zpz_sc02734.1.g00080.1.am.mk, Zpz_sc00002.1.g01170.1.am.mk, Zpz_sc00636.1.g00160.1.sm.mkhc, Zpz_sc01864.1.g00020.1.am.mk, Zpz_sc03516.1.g00020.1.am.mk, Zpz_sc02092.1.g00170.1.sm.mkhc,
Zpz_sc00077.1.g00820.1.am.mkhc, Zpz_sc01684.1.g00010.1.am.mk, Zpz_sc00273.1.g00050.1.sm.mk, Zpz_sc02040.1.g00090.1.sm.mk, Zpz_sc00548.1.g00030.1.sm.mkhc, Zpz_sc00792.1.g00050.1.am.mk, Zpz_sc00414.1.g00180.1.sm.mkhc, Zpz_sc00667.1.g00080.1.am.mk, Zpz_sc03211.1.g00030.1.am.mk, Zpz_sc02964.1.g00030.1.sm.mkhc, Zpz_sc00645.1.g00150.1.am.mk, Zpz_sc01849.1.g00020.1.am.mk, Zpz_sc00029.1.g00530.1.sm.mk, Zpz_sc00385.1.g00350.1.sm.mk, Zpz_sc00506.1.g00100.1.am.mk, Zpz_sc00072.1.g00050.1.am.mk, Zpz_sc00797.1.g00100.1.sm.mkhc, Zpz_sc00861.1.g00240.1.sm.mk, Zpz_sc05280.1.g00010.1.sm.mkhc, Zpz_sc00022.1.g00170.1.am.mk, Zpz_sc01693.1.g00010.1.am.mk, Zpz_sc02988.1.g00080.1.sm.mkhc, Zpz_sc04200.1.g00030.1.sm.mkhc, Zpz_sc01862.1.g00070.1.sm.mkhc, Zpz_sc02464.1.g00060.1.sm.mk,
Zpz_sc00160.1.g00080.1.am.mk, Zpz_sc01713.1.g00120.1.sm.mkhc, Zpz_sc00089.1.g00320.1.am.mk, Zpz_sc03425.1.g00090.1.sm.mkhc, Zpz_sc01373.1.g00020.1.sm.mkhc, Zpz_sc04146.1.g00040.1.sm.mkhc, Zpz_sc00113.1.g00260.1.am.mk, Zpz_sc01986.1.g00070.1.am.mk, Zpz_sc02166.1.g00070.1.sm.mk, Zpz_sc01289.1.g00080.1.am.mk, Zpz_sc00002.1.g01220.1.sm.mk, Zpz_sc00115.1.g00570.1.sm.mk, Zpz_sc00095.1.g00540.1.am.mk, Zpz_sc08709.1.g00010.1.am.mk, Zpz_sc01457.1.g00070.1.am.mk, Zpz_sc01478.1.g00160.1.sm.mk, Zpz_sc00843.1.g00030.1.sm.mkhc, Zpz_sc00854.1.g00170.1.am.mk, Zpz_sc00265.1.g00170.1.am.mk, Zpz_sc00401.1.g00110.1.sm.mkhc, Zpz_sc06121.1.g00010.1.am.mk, Zpz_sc00424.1.g00170.1.sm.mkhc, Zpz_sc00555.1.g00160.1.am.mk, Zpz_sc00648.1.g00120.1.am.mk, Zpz_sc06562.1.g00020.1.am.mk,
Zpz_sc00001.1.g02250.1.sm.mk, Zpz_sc04701.1.g00020.1.am.mk, Zpz_sc00590.1.g00110.1.sm.mkhc, Zpz_sc00067.1.g00240.1.sm.mk, Zpz_sc00031.1.g00400.1.sm.mkhc, Zpz_sc03623.1.g00020.1.am.mk, Zpz_sc00022.1.g00520.1.am.mk, Zpz_sc01149.1.g00090.1.am.mk, Zpz_sc00086.1.g00520.1.am.mk, Zpz_sc01959.1.g00020.1.am.mk, Zpz_sc00096.1.g00330.1.sm.mk, Zpz_sc00278.1.g00420.1.sm.mkhc, Zpz_sc01249.1.g00130.1.am.mk, Zpz_sc01093.1.g00120.1.sm.mkhc, Zpz_sc00031.1.g00260.1.am.mk, Zpz_sc00593.1.g00110.1.am.mk, Zpz_sc01248.1.g00100.1.sm.mk, Zpz_sc00210.1.g00190.1.sm.mkhc, Zpz_sc02750.1.g00010.1.sm.mkhc, Zpz_sc00506.1.g00040.1.sm.mkhc, Zpz_sc00157.1.g00550.1.am.mk, Zpz_sc03501.1.g00070.1.am.mk, Zpz_sc00123.1.g00070.1.sm.mk, Zpz_sc00064.1.g00090.1.am.mkhc, Zpz_sc01462.1.g00030.1.sm.mk,
Zpz_sc01871.1.g00040.1.sm.mk, Zpz_sc01491.1.g00090.1.am.mkhc, Zpz_sc00620.1.g00030.1.am.mk, Zpz_sc00030.1.g00660.1.sm.mk, Zpz_sc00055.1.g00110.1.am.mk, Zpz_sc00292.1.g00210.1.sm.mkhc, Zpz_sc02190.1.g00100.1.sm.mk, Zpz_sc01900.1.g00050.1.am.mkhc, Zpz_sc00334.1.g00070.1.sm.mkhc, Zpz_sc00509.1.g00120.1.am.mk, Zpz_sc01623.1.g00070.1.sm.mkhc, Zpz_sc01132.1.g00220.1.sm.mkhc, Zpz_sc00992.1.g00030.1.am.mkhc, Zpz_sc00764.1.g00080.1.sm.mkhc, Zpz_sc00416.1.g00110.1.sm.mk, Zpz_sc02804.1.g00080.1.es.mkhc, Zpz_sc00024.1.g00500.1.sm.mk, Zpz_sc00004.1.g00330.1.sm.mkhc, Zpz_sc11760.1.g00010.1.am.mk, Zpz_sc00068.1.g00350.1.am.mkhc, Zpz_sc01602.1.g00200.1.am.mk, Zpz_sc00206.1.g00230.1.am.mk, Zpz_sc00134.1.g00610.1.sm.mkhc, Zpz_sc00365.1.g00030.1.sm.mkhc, Zpz_sc01532.1.g00050.1.sm.mkhc,
Zpz_sc04175.1.g00020.1.sm.mkhc, Zpz_sc00001.1.g00480.1.sm.mk, Zpz_sc02378.1.g00040.1.am.mk, Zpz_sc00857.1.g00200.1.am.mk, Zpz_sc01883.1.g00010.1.am.mk, Zpz_sc00073.1.g00400.1.am.mk, Zpz_sc00511.1.g00330.1.es.mkhc, Zpz_sc00332.1.g00100.1.am.mk, Zpz_sc00841.1.g00240.1.sm.mkhc, Zpz_sc00854.1.g00150.1.am.mk, Zpz_sc00241.1.g00010.1.am.mk, Zpz_sc02409.1.g00020.1.sm.mk, Zpz_sc00315.1.g00370.1.sm.mkhc, Zpz_sc00368.1.g00270.1.am.mk, Zpz_sc00090.1.g00690.1.am.mk, Zpz_sc00292.1.g00310.1.sm.mkhc, Zpz_sc00372.1.g00340.1.am.mk, Zpz_sc04526.1.g00010.1.am.mk, Zpz_sc04639.1.g00040.1.am.mk, Zpz_sc01553.1.g00170.1.am.mk, Zpz_sc00165.1.g00200.1.sm.mk, Zpz_sc03640.1.g00020.1.am.mk, Zpz_sc04102.1.g00030.1.am.mk, Zpz_sc00475.1.g00010.1.am.mk, Zpz_sc02258.1.g00090.1.am.mk,
Zpz_sc00538.1.g00110.1.sm.mk, Zpz_sc00851.1.g00170.1.sm.mk, Zpz_sc01382.1.g00120.1.sm.mk, Zpz_sc00916.1.g00040.1.sm.mk, Zpz_sc03500.1.g00030.1.sm.mkhc, Zpz_sc00337.1.g00200.1.am.mk, Zpz_sc02584.1.g00080.1.am.mkhc, Zpz_sc03054.1.g00060.1.am.mk, Zpz_sc00985.1.g00110.1.sm.mkhc, Zpz_sc03611.1.g00030.1.am.mk, Zpz_sc02256.1.g00020.1.sm.mk, Zpz_sc00804.1.g00120.1.sm.mk, Zpz_sc02635.1.g00070.1.sm.mkhc, Zpz_sc00245.1.g00140.1.sm.mkhc, Zpz_sc00994.1.g00030.1.sm.mk, Zpz_sc00283.1.g00100.1.am.mk, Zpz_sc00029.1.g00350.1.am.mk, Zpz_sc00005.1.g00080.1.sm.mk, Zpz_sc03084.1.g00010.1.sm.mk, Zpz_sc00306.1.g00080.1.sm.mkhc, Zpz_sc00859.1.g00120.1.am.mk, Zpz_sc01482.1.g00190.1.sm.mkhc, Zpz_sc00077.1.g00850.1.sm.mkhc, Zpz_sc02084.1.g00050.1.am.mk, Zpz_sc00115.1.g00250.1.sm.mkhc,
Zpz_sc00510.1.g00030.1.sm.mkhc, Zpz_sc00064.1.g00440.1.am.mkhc, Zpz_sc02895.1.g00070.1.sm.mk, Zpz_sc02788.1.g00040.1.sm.mk, Zpz_sc00232.1.g00480.1.sm.mkhc, Zpz_sc00574.1.g00010.1.am.mk, Zpz_sc00033.1.g00790.1.sm.mk, Zpz_sc00411.1.g00020.1.sm.mkhc, Zpz_sc01112.1.g00090.1.sm.mkhc, Zpz_sc00588.1.g00180.1.am.mk, Zpz_sc00172.1.g00330.1.sm.mkhc, Zpz_sc02477.1.g00010.1.am.mk, Zpz_sc01268.1.g00010.1.am.mk, Zpz_sc01276.1.g00020.1.am.mk, Zpz_sc00206.1.g00270.1.am.mk, Zpz_sc00002.1.g00150.1.am.mk, Zpz_sc01095.1.g00190.1.am.mk, Zpz_sc00527.1.g00200.1.sm.mkhc, Zpz_sc00807.1.g00170.1.am.mk, Zpz_sc00001.1.g00490.1.sm.mkhc, Zpz_sc00539.1.g00120.1.sm.mk, Zpz_sc01907.1.g00040.1.am.mk, Zpz_sc01675.1.g00070.1.am.mk, Zpz_sc00029.1.g00930.1.am.mk, Zpz_sc00812.1.g00120.1.sm.mk,
Zpz_sc00907.1.g00210.1.am.mkhc, Zpz_sc01536.1.g00050.1.am.mk, Zpz_sc00074.1.g00680.1.am.mk, Zpz_sc01619.1.g00020.1.am.mk, Zpz_sc02987.1.g00080.1.am.mk, Zpz_sc00706.1.g00010.1.am.mk, Zpz_sc01357.1.g00110.1.am.mk, Zpz_sc03709.1.g00010.1.am.mk, Zpz_sc01784.1.g00070.1.sm.mk, Zpz_sc00465.1.g00160.1.am.mk, Zpz_sc02874.1.g00040.1.sm.mk, Zpz_sc00007.1.g00810.1.sm.mk, Zpz_sc01372.1.g00160.1.sm.mkhc, Zpz_sc02412.1.g00040.1.am.mk, Zpz_sc00361.1.g00070.1.sm.mkhc, Zpz_sc03589.1.g00010.1.sm.mk, Zpz_sc02553.1.g00040.1.sm.mkhc, Zpz_sc00762.1.g00020.1.am.mkhc, Zpz_sc01074.1.g00180.1.am.mk, Zpz_sc00876.1.g00080.1.am.mk, Zpz_sc00538.1.g00040.1.am.mk, Zpz_sc01793.1.g00180.1.am.mk, Zpz_sc00214.1.g00150.1.sm.mkhc, Zpz_sc00245.1.g00340.1.sm.mk, Zpz_sc01809.1.g00150.1.sm.mk
